MapMan bin: Protein translocation > mitochondrion > outer mitochondrion membrane TOM translocation system > receptor component Tom20
Species: Marchantia polymorpha
Database: MapMan bin assignment (MapMan store resource 538)
Identifier: 23.2.1.3
Parent bin: Protein translocation > mitochondrion > outer mitochondrion membrane TOM translocation system

Genes assigned to this bin (1):
- mapoly0019s0069
